CDP-diacylglycerol biosynthesis in Riemerella columbipharyngis

Class: Phospholipid metabolism. Proteins placed by automatic annotation (unreviewed entries).

Sub-pathway: CDP-diacylglycerol from sn-glycerol 3-phosphate
Step 3 of 3: phosphatidate cytidylyltransferase (EC 2.7.7.41). Genes: SAMN05421544_101268 (A0A1G6YU77)
  a 1,2-diacyl-sn-glycero-3-phosphate + CTP + H(+) = a CDP-1,2-diacyl-sn-glycerol + diphosphate [RHEA:16229]
